Organism: Methylacidiphilum kamchatkense Kam1, genome GCF_007475525.1 (Verrucomicrobiota); 2 of 4 orthologous groups of one pathway present.

- FhaC, Two-partner (type Vb) secretion system  protein, HlyB/FhaC/ShlB/HecB family (COG2831): kam1_RS01175 (WP_143958179.1, 533 aa)
- TamB, Autotransporter translocation and assembly protein TamB (COG2911): kam1_RS00905 (WP_039722210.1, 454 aa)
Not found in this genome: Hia (COG5295), EstA (COG5571)

Pathway or system: Type V secretion system.
